CDP-diacylglycerol degradation in Frateuria aurantia DSM 6220

Class: Phospholipid metabolism. Proteins placed by automatic annotation (unreviewed entries).

Sub-pathway: phosphatidate from CDP-diacylglycerol
Step 1 of 1: CDP-diacylglycerol diphosphatase (EC 3.6.1.26). Genes: Fraau_0140 (H8L0L3)
  a CDP-1,2-diacyl-sn-glycerol + H2O = a 1,2-diacyl-sn-glycero-3-phosphate + CMP + 2 H(+) [RHEA:15221]
